# Multi-process regulation > phosphatidylinositol and inositol phosphate system > biosynthesis > inositol phosphate kinase activities > bifunctional inositol pyrophosphate kinase and phosphatase (VIP)

Organism: Solanum tuberosum
Source: MapMan bin assignment (PLAZA 5.0)

Genes assigned to this bin (1):
- LOC102595799 (inositol hexakisphosphate and diphosphoinositol-pentakisphosphate kinase 2)

Identifier: 27.5.1.5.5
Parent bin: Multi-process regulation > phosphatidylinositol and inositol phosphate system > biosynthesis > inositol phosphate kinase activities
